# Steroid degradation - Chryseobacterium balustinum
KEGG pathway cbp00984
Organism: Chryseobacterium balustinum (Prokaryotes > Bacteria > Bacteroidota > Chryseobacterium)
Genes are placed on KEGG's reference pathway by orthology. The organism may not use every step.
Only part of this genome's gene assignments is listed here.
Class: Metabolism > Xenobiotics biodegradation and metabolism

Reactions
* Cholesterol => Cholest-4-en-3-one. Cholesterol + Oxygen <=> Cholest-4-en-3-one + Hydrogen peroxide (R01459, EC 1.1.3.6). Catalysed by cholesterol oxidase: EB354_04100.
